Organism: Amborella trichopoda
Source: MapMan bin assignment (PLAZA 5.0)

Genes assigned to this bin (3):
- ATR0661G159
- ATR1089G123
- ATR0824G062

MapMan bin: Nutrient uptake > metal homeostasis > reduction-based strategy uptake > metal ion-chelate reductase (FRO)
Identifier: 25.4.1.1
Parent bin: Nutrient uptake > metal homeostasis > reduction-based strategy uptake
